Organism: Comamonas piscis. Proteins placed by automatic annotation (unreviewed entries).

Member: ethanolamine ammonia-lyase (EC 4.3.1.7). Genes: eutC (HS961_05240, A0A7G5EE55), eutB (HS961_05245, A0A7G5EE56)
  ethanolamine = acetaldehyde + NH4(+) [RHEA:15313]

Pathway: ethanolamine degradation (amine and polyamine degradation) in Comamonas piscis.
